Folate biosynthesis in Acetobacter senegalensis 108B
Subsystem of EMBL GEMs Acetobacter senegalensis 108B, a genome-scale metabolic model of Acetobacter senegalensis 108B. It holds 3 reactions and 3 genes.
The model file names no subsystems; reactions are grouped by the subsystem or pathway that their identifiers have in BiGG, VMH, KEGG or MetaCyc, so a group may be only a fragment of its pathway.

reaction | equation | compartment | EC | gene rule | PMID
Dihydroneopterin aldolase | Dihydroneopterin => Glycolaldehyde + 2 Amino 4 hydroxy 6 hydroxymethyl 7 8 dihydropteridine | cytosol | - | folB [WP_035378878_1] | -
Dihydropteroate synthase | 4-Aminobenzoate + 2 Amino 4 hydroxy 6 hydroxymethyl 7 8 dihydropteridine => Dihydropteroate + H2O | cytosol | - | WP_058989225.1 | -
PABB | Chorismate + Ammonium => 4-amino-4-deoxychorismate + H2O | cytosol | 2.6.1.85 | pabB [WP_058987133_1] | -

Genes: folB, WP_058989225.1, pabB